RNA processing > messenger ribonucleoparticle (mRNP) export > TREX/THO mRNP trafficking complex > THO subcomplex > component THOC3/Tex1
Carica papaya, MapMan bin assignment (PLAZA 5.0)

Identifier: 16.10.1.1.3
Parent bin: RNA processing > messenger ribonucleoparticle (mRNP) export > TREX/THO mRNP trafficking complex > THO subcomplex

Genes assigned to this bin (1):
- Cpa.g.sc12.78
